Organism: Zea mays
Source: MaizeCyc Gramene table (computationally predicted pathway/genome database)

Steps:
1. S-adenosyl-L-methionine + a [phospholipid] cis-olefinic fatty acid => a [phospholipid] fatty acid containing cis cyclopropane + S-adenosyl-L-homocysteine + H+ (EC 2.1.1.79)
   enzyme: Sterol 24-C-methyltransferase, encoded by GBWI-58194
   enzyme: Cyclopropane-fatty-acyl-phospholipid synthase, encoded by GBWI-52393, GBWI-86339, GBWI-52255, GBWI-53938, GBWI-52992, GBWI-68892, GBWI-82408, GBWI-51218, GBWI-80657, GBWI-58624, GBWI-59475, GBWI-65562, GBWI-56782, GBWI-61878, GBWI-64497, GBWI-51217, GBWI-64495
   enzyme: Phosphoethanolamine N-methyltransferase, encoded by GBWI-76501, GBWI-63964
   enzyme: Tocopherol O-methyltransferase, encoded by GBWI-68054
   enzyme: Flavin-containing monooxygenase, encoded by GBWI-86020

Genes (22): GBWI-58194, GBWI-52393, GBWI-86339, GBWI-52255, GBWI-53938, GBWI-52992, GBWI-68892, GBWI-76501, GBWI-82408, GBWI-51218, GBWI-68054, GBWI-80657, GBWI-58624, GBWI-59475, GBWI-63964, GBWI-65562, GBWI-56782, GBWI-61878, GBWI-64497, GBWI-51217, GBWI-86020, GBWI-64495

Pathway name: cyclopropane fatty acid (CFA) biosynthesis

Identifier: PWY0-541
Pathway class: Cyclopropane Fatty Acid Biosynthesis
Evidence in the reference record: experimental
